AGORA2 Bacteroides faecis ERR2221133: Fatty acid oxidation
Organism: Bacteroides faecis ERR2221133
3 reactions and 6 genes.

reaction | equation | compartment | EC | gene rule | PMID
ACCOAC: Acetyl Coenzyme A Carboxylase | Acetyl-CoA + ATP + Bicarbonate => ADP + H+ + Malonyl-CoA + phosphate | cytosol | 6.4.1.2 | ERR2221133.contigs.RAST.CDS.541 or ERR2221133.contigs.RAST.CDS.1727 | -
MCOATA: Malonyl Coenzyme A-Acp Transacylase | acyl carrier protein + Malonyl-CoA <=> CoA + Malonyl-[acyl-carrier protein] | cytosol | 2.3.1.85 | ERR2221133.contigs.RAST.CDS.3755 | -
ACOATA: Acetyl Coenzyme A Acp Transacylase | acyl carrier protein + Acetyl-CoA <=> Acetyl-ACP + CoA | cytosol | 2.3.1.38 | ERR2221133.contigs.RAST.CDS.1903 and (ERR2221133.contigs.RAST.CDS.3999 or ERR2221133.contigs.RAST.CDS.4565) | -